# beta-Alanine metabolism - Glutamicibacter creatinolyticus
KEGG pathway gcr00410
Organism: Glutamicibacter creatinolyticus (Prokaryotes > Bacteria > Actinomycetota > Glutamicibacter)
The steps and any description are KEGG's general ones. This genome's genes are matched to them by orthology.
Class: Metabolism > Metabolism of other amino acids

[Reactions]
Propanoyl-CoA <=> Propenoyl-CoA. Propanoyl-CoA + Oxygen <=> Propenoyl-CoA + Hydrogen peroxide (R12356, EC 1.3.3.6). Catalysed by acyl-CoA oxidase: GcLGCM259_1388.
3-Oxopropanoate => Acetyl-CoA. 3-Oxopropanoate + CoA + NAD+ <=> Acetyl-CoA + CO2 + NADH + H+ (R00705, EC 1.2.1.18, 1.2.1.27). Catalysed by malonate-semialdehyde dehydrogenase (acetylating) / methylmalonate-semialdehyde dehydrogenase: mmsA (GcLGCM259_2318).
3-Oxopropanoate => Acetyl-CoA. 3-Oxopropanoate + CoA + NADP+ <=> Acetyl-CoA + CO2 + NADPH + H+ (R00706, EC 1.2.1.18). Catalysed by malonate-semialdehyde dehydrogenase (acetylating) / methylmalonate-semialdehyde dehydrogenase: mmsA.
beta-Alanine <=> 3-Oxopropanoate. beta-Alanine + 2-Oxoglutarate <=> 3-Oxopropanoate + L-Glutamate (R00908, EC 2.6.1.19, 2.6.1.55). Catalysed by 4-aminobutyrate aminotransferase / (S)-3-amino-2-methylpropionate transaminase / 5-aminovalerate transaminase: GcLGCM259_0487, gabT (GcLGCM259_2149); taurine---2-oxoglutarate transaminase: GcLGCM259_2319.
beta-Alanine => Pantothenate. ATP + (R)-Pantoate + beta-Alanine <=> AMP + Diphosphate + Pantothenate (R02473, EC 6.3.2.1). Catalysed by pantoate--beta-alanine ligase: panC (GcLGCM259_0092).
L-Aspartate => beta-Alanine. L-Aspartate <=> beta-Alanine + CO2 (R00489, EC 4.1.1.11). Catalysed by aspartate 1-decarboxylase: panD (GcLGCM259_2382).
3-Aminopropanal => beta-Alanine. 3-Aminopropanal + NAD+ + H2O <=> beta-Alanine + NADH + H+ (R00904, EC 1.2.1.3). Catalysed by aldehyde dehydrogenase (NAD+): alkH (GcLGCM259_0055), GcLGCM259_0579.
4-Aminobutyraldehyde => 4-Aminobutanoate. 4-Aminobutyraldehyde + NAD+ + H2O <=> 4-Aminobutanoate + NADH + H+ (R02549, EC 1.2.1.3). Catalysed by aldehyde dehydrogenase (NAD+): alkH, GcLGCM259_0579.
1,3-Diaminopropane => 3-Aminopropanal. 1,3-Diaminopropane + Oxygen + H2O <=> 3-Aminopropanal + Ammonia + Hydrogen peroxide (R03139, EC 1.4.3.21). Catalysed by primary-amine oxidase: GcLGCM259_2325.
